# Glycerophospholipid metabolism - Flavobacterium columnare
KEGG pathway fco00564
Organism: Flavobacterium columnare (Prokaryotes > Bacteria > Bacteroidota > Flavobacterium)
Genes are placed on KEGG's reference pathway by orthology. The organism may not use every step.
Class: Metabolism > Lipid metabolism

## Phosphatidylethanolamine (PE) biosynthesis, PA => PS => PE (module M00093, complete in this genome)
1) Phosphatidate => CDP-diacylglycerol. CTP + Phosphatidate <=> Diphosphate + CDP-diacylglycerol (R01799, EC 2.7.7.41). Catalysed by phosphatidate cytidylyltransferase: FCOL_01980.
2) CDP-diacylglycerol => Phosphatidylserine. CDP-diacylglycerol + L-Serine <=> CMP + Phosphatidylserine (R01800, EC 2.7.8.8). Catalysed by CDP-diacylglycerol---serine O-phosphatidyltransferase: FCOL_12705.
3) Phosphatidylserine => Phosphatidylethanolamine. Phosphatidylserine <=> Phosphatidylethanolamine + CO2 (R02055, EC 4.1.1.65). Catalysed by phosphatidylserine decarboxylase: FCOL_01985.

## Further reactions
- 1,2-Diacyl-sn-glycerol => Phosphatidate. ATP + 1,2-Diacyl-sn-glycerol <=> ADP + Phosphatidate (R02240, EC 2.7.1.107). Catalysed by diacylglycerol kinase (ATP): FCOL_02675.
- sn-Glycero-3-phosphocholine => sn-Glycerol 3-phosphate + Choline. sn-Glycero-3-phosphocholine + H2O <=> Choline + sn-Glycerol 3-phosphate (R01030, EC 3.1.4.46). Catalysed by glycerophosphoryl diester phosphodiesterase: FCOL_00775.
- sn-Glycerol 3-phosphate <=> Glycerone phosphate. sn-Glycerol 3-phosphate + NAD+ <=> Glycerone phosphate + NADH + H+ (R00842, EC 1.1.1.94). Catalysed by glycerol-3-phosphate dehydrogenase (NAD(P)+): FCOL_13000.
- 1-Acyl-sn-glycerol 3-phosphate => Phosphatidate. Phosphatidate + CoA <=> 1-Acyl-sn-glycerol 3-phosphate + Acyl-CoA (R02241, EC 2.3.1.51). Catalysed by 1-acyl-sn-glycerol-3-phosphate acyltransferase: FCOL_09960, FCOL_09465.
- sn-Glycerol 3-phosphate <=> Glycerone phosphate. sn-Glycerol 3-phosphate + NADP+ <=> Glycerone phosphate + NADPH + H+ (R00844, EC 1.1.1.94). Catalysed by glycerol-3-phosphate dehydrogenase (NAD(P)+): FCOL_13000.
- sn-Glycerol 3-phosphate <=> Glycerone phosphate. sn-Glycerol 3-phosphate + FAD <=> Glycerone phosphate + FADH2 (R00848, EC 1.1.5.3). Catalysed by glycerol-3-phosphate dehydrogenase: FCOL_00400.
- sn-Glycero-3-phosphoethanolamine => Ethanolamine + sn-Glycerol 3-phosphate. sn-Glycero-3-phosphoethanolamine + H2O <=> Ethanolamine + sn-Glycerol 3-phosphate (R01470, EC 3.1.4.46). Catalysed by glycerophosphoryl diester phosphodiesterase: FCOL_00775.

## Modules complete in this genome
- Phosphatidylethanolamine (PE) biosynthesis, PA => PS => PE (M00093)
